Organism: Aquamicrobium defluvii. Proteins placed by automatic annotation (unreviewed entries).

Sub-pathway: D-alanine from L-alanine
Step 1 of 1: alanine racemase (EC 5.1.1.1). Genes: DES43_103210 (A0A011VQ40)
  L-alanine = D-alanine [RHEA:20249]

Pathway: D-alanine biosynthesis (amino-acid biosynthesis) in Aquamicrobium defluvii.
